MapMan bin: Amino acid metabolism > biosynthesis > pyruvate family > pyruvate-derived amino acids > acetolactate synthase complex
Species: Dioscorea dumetorum
Database: MapMan bin assignment (PLAZA 5.0)
Identifier: 4.1.3.2.1
Parent bin: Amino acid metabolism > biosynthesis > pyruvate family > pyruvate-derived amino acids
Child terms with annotated genes: Amino acid metabolism > biosynthesis > pyruvate family > pyruvate-derived amino acids > acetolactate synthase complex > catalytic subunit (2); Amino acid metabolism > biosynthesis > pyruvate family > pyruvate-derived amino acids > acetolactate synthase complex > regulatory subunit (3)

Amino acid metabolism > biosynthesis > pyruvate family > pyruvate-derived amino acids > acetolactate synthase complex > catalytic subunit (2):
- DDU049G0524
- DDU680G0012

Amino acid metabolism > biosynthesis > pyruvate family > pyruvate-derived amino acids > acetolactate synthase complex > regulatory subunit (3):
DDU470G0024, DDU556G0569, DDU725G0013
